S-adenosyl-L-methionine biosynthesis in Tessaracoccus flavus

Class: Amino-acid biosynthesis. Proteins placed by automatic annotation (unreviewed entries).

Sub-pathway: S-adenosyl-L-methionine from L-methionine
Step 1 of 1: methionine adenosyltransferase (EC 2.5.1.6). Genes: metK (RPIT_06150, A0A1Q2CEG5)
  L-methionine + ATP + H2O = S-adenosyl-L-methionine + phosphate + diphosphate [RHEA:21080]
